A KEGG organism pathway
Organism: Pseudomonas stagnisoli (Prokaryotes > Bacteria > other Gammaproteobacteria > Pseudomonas)
Genes are placed on KEGG's reference pathway by orthology. The organism may not use every step.
Only part of this genome's gene assignments is listed here.

## Reactions
* L-Tyrosine <=> 3-(4-Hydroxyphenyl)pyruvate. L-Tyrosine + 2-Oxoglutarate <=> 3-(4-Hydroxyphenyl)pyruvate + L-Glutamate (R00734, EC 2.6.1.9). Catalysed by histidinol-phosphate aminotransferase: hisC (ACOAPY_07930), hisC (ACOAPY_17585).
* 4-Maleylacetoacetate <=> 4-Fumarylacetoacetate (R03181, EC 5.2.1.2). Catalysed by maleylacetoacetate isomerase: maiA (ACOAPY_14375).

Name of this pathway: Tyrosine metabolism - Pseudomonas stagnisoli
KEGG pathway pstp00350
Class: Metabolism > Amino acid metabolism
